3-deoxy-D-manno-octulosonate biosynthesis in Candidatus Chryseobacterium massiliense

Class: Carbohydrate biosynthesis. Proteins placed by automatic annotation (unreviewed entries).

Sub-pathway: 3-deoxy-D-manno-octulosonate from D-ribulose 5-phosphate
Step 2 of 3: 3-deoxy-8-phosphooctulonate synthase (EC 2.5.1.55). Genes: DRF68_14120 (A0A3D9AZT7)
  D-arabinose 5-phosphate + phosphoenolpyruvate + H2O = 3-deoxy-alpha-D-manno-2-octulosonate-8-phosphate + phosphate [RHEA:14053]
